Transport, extracellular in Buchnera aphidicola Cinara tujafilina
Subsystem of EMBL GEMs Buchnera aphidicola Cinara tujafilina, a genome-scale metabolic model of Buchnera aphidicola Cinara tujafilina. It holds 22 reactions.
The model file names no subsystems; reactions are grouped by the subsystem or pathway that their identifiers have in BiGG, VMH, KEGG or MetaCyc, so a group may be only a fragment of its pathway.

1. Acetoacetate transport via proton symport
   Acetoacetate [extracellular space] + H+ [extracellular space] <=> Acetoacetate [cytosol] + H+ [cytosol]

2. Acetaldehyde reversible transport
   Acetaldehyde [extracellular space] <=> Acetaldehyde [cytosol]
   Genes: none (spontaneous)

3. 2 oxoglutarate reversible transport via symport
   2-Oxoglutarate [extracellular space] + H+ [extracellular space] <=> 2-Oxoglutarate [cytosol] + H+ [cytosol]

4. L alanine reversible transport via proton symport
   L-Alanine [extracellular space] + H+ [extracellular space] <=> L-Alanine [cytosol] + H+ [cytosol]

5. Benzoate transport (diffusion)
   Benzoate [extracellular space] <=> Benzoate [cytosol]
   Genes: none (spontaneous)

6. CAATPS
   ATP [cytosol] + 2 Calcium [cytosol] + H2O [cytosol] => ADP [cytosol] + Phosphate [cytosol] + 2 Calcium [extracellular space] + H+ [extracellular space]

7. CO2 transporter via diffusion
   CO2 [extracellular space] <=> CO2 [cytosol]
   Genes: none (spontaneous)

8. D lactate transport via proton symport
   H+ [extracellular space] + D-Lactate [extracellular space] <=> H+ [cytosol] + D-Lactate [cytosol]

9. Fructose transport via PEP:Pyr PTS (f6p generating)
   Phosphoenolpyruvate [cytosol] + D-Fructose [extracellular space] => D-Fructose 6-phosphate [cytosol] + Pyruvate [cytosol]

10. H2O transport via diffusion
   H2O [extracellular space] <=> H2O [cytosol]
   Genes: none (spontaneous)

11. H2St
   Hydrogen sulfide [extracellular space] <=> Hydrogen sulfide [cytosol]
   Genes: none (spontaneous)

12. LYStiDF
   L-Lysine [extracellular space] <=> L-Lysine [cytosol]

13. Mannose-6-phosphate transport via phosphate antiport
   2 Phosphate [cytosol] + D-Mannose 6-phosphate [extracellular space] => D-Mannose 6-phosphate [cytosol] + 2 Phosphate [extracellular space]

14. L methionine reversible transport via proton symport
   H+ [extracellular space] + L-Methionine [extracellular space] <=> H+ [cytosol] + L-Methionine [cytosol]

15. Ammonia reversible transport
   Ammonium [extracellular space] <=> Ammonium [cytosol]
   Genes: none (spontaneous)

16. NMN permease
   NMN [extracellular space] => NMN [cytosol]

17. O2 transport  diffusion
   O2 [extracellular space] <=> O2 [cytosol]
   Genes: none (spontaneous)

18. Pantothenate reversible transport via proton symport
   H+ [extracellular space] + (R)-Pantothenate [extracellular space] <=> H+ [cytosol] + (R)-Pantothenate [cytosol]

19. Succinate transport via proton symport
   H+ [extracellular space] + Succinate [extracellular space] <=> H+ [cytosol] + Succinate [cytosol]

20. Thiamine transport in via proton symport
   H+ [extracellular space] + Thiamin [extracellular space] => H+ [cytosol] + Thiamin [cytosol]

21. Uracil transport via facilated diffusion
   Uracil [extracellular space] <=> Uracil [cytosol]

22. Uridine transport in via proton symport
   H+ [extracellular space] + Uridine [extracellular space] => H+ [cytosol] + Uridine [cytosol]